Oxidoreductases: acting on a sulfur group of donors (EC 1.8) in the metabolic network rhea_GLOVI of Gloeobacter violaceus (strain ATCC 29082 / PCC 7421)

- phosphoadenylyl-sulfate reductase (thioredoxin): [thioredoxin]-dithiol + 3'-phosphoadenylyl sulfate <=> [thioredoxin]-disulfide + adenosine 3',5'-bisphosphate + sulfite [generic compartment 1]. Genes: cysH. EC 1.8.4.8
